Organism: Triticum dicoccoides
Source: MapMan bin assignment (PLAZA 5.0)

Chaperone component (6):
- LOC119365286 (uncharacterized LOC119365286)
- TRIDC1BG025820
- TRIDC2AG059580
- TRIDC6AG038260
- TRIDC6BG045280
- TRIDC7BG055640

Membrane anchor component PEX3 (2):
TRIDC5AG001820, TRIDC5BG001600

PEX3-recruiting component PEX16 (2):
LOC119314741, TRIDC6BG014560

MapMan bin: Protein translocation > peroxisome > PEX19 insertion system
Identifier: 23.4.2
Parent bin: Protein translocation > peroxisome
Child terms with annotated genes: Protein translocation > peroxisome > PEX19 insertion system > chaperone component PEX19 (6); Protein translocation > peroxisome > PEX19 insertion system > membrane anchor component PEX3 (2); Protein translocation > peroxisome > PEX19 insertion system > PEX3-recruiting component PEX16 (2)
